Sesquiterpenoid and triterpenoid biosynthesis - Nguyenibacter sp. L1
KEGG pathway ngu00909
Organism: Nguyenibacter sp. L1 (Prokaryotes > Bacteria > Alphaproteobacteria > Nguyenibacter)
Genes are placed on KEGG's reference pathway by orthology. The organism may not use every step.
Class: Metabolism > Metabolism of terpenoids and polyketides

[Reactions]
* Squalene <=> Diploptene (R07322, EC 5.4.99.17). Catalysed by squalene-hopene/tetraprenyl-beta-curcumene cyclase: shc (QN315_11435).
* Squalene => Diplopterol. Squalene + H2O <=> Diplopterol (R07323, EC 4.2.1.129). Catalysed by squalene-hopene/tetraprenyl-beta-curcumene cyclase: shc.
